Pathway: Taurine and hypotaurine metabolism - Rhodoferax sp. WC2427
KEGG pathway rhof00430
Organism: Rhodoferax sp. WC2427 (Prokaryotes > Bacteria > Betaproteobacteria > Rhodoferax)
The steps and any description are KEGG's general ones. This genome's genes are matched to them by orthology.
Class: Metabolism > Metabolism of other amino acids

[Reactions]
* L-Cysteate => Taurine. L-Cysteate <=> Taurine + CO2 (R01682, EC 4.1.1.15). Catalysed by glutamate decarboxylase: AB3G31_06430.
* Taurine => 5-L-Glutamyl-taurine. (5-L-Glutamyl)-peptide + Taurine <=> Peptide + 5-L-Glutamyl-taurine (R01687, EC 2.3.2.2). Catalysed by gamma-glutamyltranspeptidase / glutathione hydrolase: ggt (AB3G31_10435).
* Taurine => Aminoacetaldehyde + Sulfite. Taurine + 2-Oxoglutarate + Oxygen <=> Sulfite + Aminoacetaldehyde + Succinate + CO2 (R05320, EC 1.14.11.17). Catalysed by taurine dioxygenase: tauD (AB3G31_08875).
* 3-Sulfino-L-alanine => Hypotaurine. 3-Sulfino-L-alanine <=> Hypotaurine + CO2 (R02466, EC 4.1.1.15). Catalysed by glutamate decarboxylase: AB3G31_06430.

[Compounds on the reference map, across all species]
Pyruvate; Acetyl-CoA; L-Glutamate; 2-Oxoglutarate; Acetate; L-Alanine; Acetaldehyde; Sulfite; L-Cysteine; Acetyl phosphate; Taurine; L-Cysteate; Hypotaurine; Sulfoacetaldehyde; 3-Sulfino-L-alanine; Cysteamine; Taurocyamine; N-Phosphotaurocyamine; Taurocholate; 2-Hydroxyethanesulfonate; 5-L-Glutamyl-taurine; Aminoacetaldehyde; Sulfoacetate; Sulfoacetyl-CoA

[Related pathways]
* Cysteine and methionine metabolism; Cyanoamino acid metabolism; Glutathione metabolism; Pyruvate metabolism; Sulfur metabolism
